Solute transport > carrier-mediated transport > APC superfamily > AAAP family > amino acid transporter (ANT)
Ananas comosus, MapMan bin assignment (PLAZA 5.0)

Identifier: 24.2.3.4.4
Parent bin: Solute transport > carrier-mediated transport > APC superfamily > AAAP family

Genes assigned to this bin (2):
- Aco011939
- LOC109726089 (amino acid transporter ANT1)
